RNA processing > RNA 3'-end processing > snRNA maturation > DSP snRNA processing complex
Dioscorea dumetorum, MapMan bin assignment (PLAZA 5.0)

Identifier: 16.3.2.1
Parent bin: RNA processing > RNA 3'-end processing > snRNA maturation
Child terms with annotated genes: RNA processing > RNA 3'-end processing > snRNA maturation > DSP snRNA processing complex > component DSP1 (4); RNA processing > RNA 3'-end processing > snRNA maturation > DSP snRNA processing complex > component DSP2 (2); RNA processing > RNA 3'-end processing > snRNA maturation > DSP snRNA processing complex > component DSP3/SIEL (1); RNA processing > RNA 3'-end processing > snRNA maturation > DSP snRNA processing complex > component DSP4 (1); RNA processing > RNA 3'-end processing > snRNA maturation > DSP snRNA processing complex > nuclease component CPSF73-I (2)

RNA processing > RNA 3'-end processing > snRNA maturation > DSP snRNA processing complex > component DSP1 (4):
- DDU049G0097
- DDU379G0005
- DDU482G0054
- DDU482G0119

RNA processing > RNA 3'-end processing > snRNA maturation > DSP snRNA processing complex > component DSP2 (2):
- DDU556G1107
- DDU494G0002

RNA processing > RNA 3'-end processing > snRNA maturation > DSP snRNA processing complex > component DSP3/SIEL (1):
DDU059G0114

RNA processing > RNA 3'-end processing > snRNA maturation > DSP snRNA processing complex > component DSP4 (1):
- DDU670G0002

RNA processing > RNA 3'-end processing > snRNA maturation > DSP snRNA processing complex > nuclease component CPSF73-I (2):
- DDU361G0022
- DDU613G0280
